Organism: Beta vulgaris
Source: MapMan bin assignment (PLAZA 5.0)

Subgroup 1 (2):
EL10Ac3g05819, EL10Ac4g08643

Subgroup 2 (1):
EL10As9g23947

Subgroup 3 (3):
EL10Ac7g17120, EL10Ac2g02674, EL10Ac5g10872

Subgroup 4 (3):
EL10Ac2g03819, EL10Ac3g04994, EL10As5g23476

Subgroup 5 (15):
EL10Ac1g00761, EL10Ac2g02908, EL10Ac2g03595, EL10Ac3g07215, EL10Ac4g07527, EL10Ac4g08524, EL10Ac4g10302, EL10Ac6g14085, EL10Ac7g15786, EL10Ac7g15928, EL10Ac7g16958, EL10Ac7g17975, EL10Ac8g18604, EL10Ac8g20273, EL10Ac9g21572

MapMan bin: Protein modification > phosphorylation > AGC protein kinase superfamily
Identifier: 18.4.6
Parent bin: Protein modification > phosphorylation
Child terms with annotated genes: Protein modification > phosphorylation > AGC protein kinase superfamily > protein kinase (MAST) (2); Protein modification > phosphorylation > AGC protein kinase superfamily > protein kinase (PDK) (1); Protein modification > phosphorylation > AGC protein kinase superfamily > protein kinase (AGC-VI/PKA) (3); Protein modification > phosphorylation > AGC protein kinase superfamily > protein kinase (AGC-VII/NDR) (3); Protein modification > phosphorylation > AGC protein kinase superfamily > protein kinase (AGC-VIII) (15)
